# Solute transport > carrier-mediated transport > APC superfamily > SulP family > sulfate transporter (SULTR)

Organism: Sequoiadendron giganteum
Source: MapMan bin assignment (PLAZA 5.0)

Genes assigned to this bin (12):
SEGI_00056, SEGI_01965, SEGI_03365, SEGI_11279, SEGI_12736, SEGI_18241, SEGI_19051, SEGI_22404, SEGI_27302, SEGI_27812, SEGI_33018, SEGI_38405

Identifier: 24.2.3.1.1
Parent bin: Solute transport > carrier-mediated transport > APC superfamily > SulP family
